Nucleotide Salvage Pathway in Streptomyces tsukubensis F601
Subsystem of EMBL GEMs Streptomyces tsukubensis F601, a genome-scale metabolic model of Streptomyces tsukubensis F601. It holds 113 reactions and 74 genes.
The model file names no subsystems; reactions are grouped by the subsystem or pathway that their identifiers have in BiGG, VMH, KEGG or MetaCyc, so a group may be only a fragment of its pathway.

reaction | equation | compartment | EC | gene rule | PMID
2',3'-cyclic-nucleotide phosphodiesterase (UMP) (periplasm) | 2',3'-Cyclic UMP + H2O -> 3'-UMP + H+ | periplasm | 3.1.4.16 | WP_077971224.1 | -
3'-nucleotidase (UMP) (periplasm) | 3'-UMP + H2O -> Phosphate + Uridine | periplasm | 3.1.3.6 | WP_077971224.1 | -
2',3'-cyclic-nucleotide phosphodiesterase (CMP) (periplasm) | 2',3'-Cyclic CMP + H2O -> 3'-cmp + H+ | periplasm | 3.1.4.16 | WP_077971224.1 | -
3'-nucleotidase (CMP) (periplasm) | 3'-cmp + H2O -> Cytidine + Phosphate | periplasm | 3.1.3.6 | WP_077971224.1 | -
2',3'-cyclic-nucleotide phosphodiesterase (AMP) (periplasm) | 2',3'-Cyclic AMP + H2O -> 3'-AMP + H+ | periplasm | 3.1.4.16 | WP_077971224.1 | -
3'-nucleotidase (AMP) (periplasm) | 3'-AMP + H2O -> Adenosine + Phosphate | periplasm | 3.1.3.6 | WP_077971224.1 | -
2',3'-cyclic-nucleotide phosphodiesterase (GMP) (periplasm) | 2',3'-Cyclic GMP + H2O -> 3'-GMP + H+ | periplasm | 3.1.4.16 | WP_077971224.1 | -
3'-nucleotidase (GMP) (periplasm) | 3'-GMP + H2O -> Guanosine + Phosphate | periplasm | 3.1.3.6 | WP_077971224.1 | -
Adenylate kinase | AMP + ATP <-> 2 ADP | cytosol | 2.7.4.3 | WP_077971834.1 | -
Adentylate kinase (GTP) | AMP + GTP <-> ADP + GDP | cytosol | 2.7.4.4 | WP_077971834.1 | -
Adenylate cyclase | ATP -> CAMP + Diphosphate | cytosol | 4.6.1.1 | WP_077966576.1 or WP_077969417.1 | -
3',5'-cyclic-nucleotide phosphodiesterase | CAMP + H2O -> AMP + H+ | cytosol | 3.1.4.53 | WP_077965618.1 | -
ATP amine hydrolysis (spontaneous) | ATP + H+ + H2O -> ITP + Ammonium | cytosol | 3.5.4.18 | none (spontaneous) | -
Adentylate kinase (ITP) | AMP + ITP <-> ADP + IDP | cytosol | - | WP_077971834.1 | -
Nucleoside-triphosphatase (ITP) | H2O + ITP -> H+ + IDP + Phosphate | cytosol | 3.6.1.5 | WP_077966089.1 or WP_077967538.1 | -
Nucleoside triphosphate pyrophosphorylase (itp) | H2O + ITP -> H+ + IMP + Diphosphate | cytosol | 3.6.1.8 | WP_077969456.1 | -
Cytosine deaminase | Cytosine + H+ + H2O -> Ammonium + Uracil | cytosol | 3.5.4.1 | WP_077968312.1 or WP_077968879.1 or WP_077968955.1 | -
Pyrimidine oxygenase | H+ + NADH + O2 + Uracil -> NAD+ + Ureidoacrylate peracid | cytosol | - | (WP_077963672.1 and WP_077966704.1) or (WP_077963672.1 and WP_077973337.1) or (WP_077963672.1 and WP_077974264.1) | -
Peroxyureidoacrylate hydrolase | H2O + Ureidoacrylate peracid -> Carbamate + H+ + Peroxyaminoacrylate | cytosol | 3.5.1.110 | WP_077970752.1 | -
Carbamate deaminase | Carbamate + 2 H+ -> CO2 + Ammonium | cytosol | 4.2.1.104 | none (spontaneous) | -
Peroxyaminoacrylate reductase | NADH + Peroxyaminoacrylate -> 3-Aminoacrylate + H2O + NAD+ | cytosol | - | - | -
3-aminoacrylate hydrolase | 3-Aminoacrylate + H+ + H2O -> Malonate semialdehyde + Ammonium | cytosol | 3.5.1.- | - | -
Uracil phosphoribosyltransferase | 5-Phospho-alpha-D-ribose 1-diphosphate + Uracil -> Diphosphate + UMP | cytosol | 2.4.2.9 | WP_077964640.1 or WP_077968308.1 | -
5'-nucleotidase (UMP) | H2O + UMP -> Phosphate + Uridine | cytosol | 3.1.3.5 | WP_077971224.1 or WP_077974242.1 | -
Uridine kinase  ATPUridine | ATP + Uridine -> ADP + H+ + UMP | cytosol | 2.7.1.48 | WP_077968848.1 | -
UMP kinase | ATP + UMP <-> ADP + UDP | cytosol | 2.7.4.4 | WP_077965241.1 or WP_077969836.1 | -
Uridine kinase (GTP:Uridine) | GTP + Uridine -> GDP + H+ + UMP | cytosol | 2.7.1.48 | WP_077968848.1 | -
Cytidylate kinase (CMP) | ATP + CMP <-> ADP + CDP | cytosol | 2.7.4.25 | WP_077965241.1 | -
Nucleoside-diphosphate kinase (ATP:CDP) | ATP + CDP <-> ADP + CTP | cytosol | 2.7.4.6 | WP_077966957.1 or WP_077971020.1 | -
Nucleoside-triphosphatase (CTP) | CTP + H2O -> CDP + H+ + Phosphate | cytosol | 3.6.1.5 | WP_077966089.1 or WP_077967538.1 | -
Ribonucleoside-diphosphate reductase (CDP) | CDP + Reduced thioredoxin -> DCDP + H2O + Oxidized thioredoxin | cytosol | 1.17.4.1 | WP_077968513.1 or WP_077970887.1 or WP_077972955.1 or (WP_077963691.1 and WP_077966078.1) or (WP_077966076.1 and WP_077966078.1) | -
Cytidylate kinase (dCMP) | ATP + DCMP <-> ADP + DCDP | cytosol | 2.7.4.25 | WP_077965241.1 | -
Nucleoside-diphosphate kinase (ATP:dCDP) | ATP + DCDP <-> ADP + DCTP | cytosol | 2.7.4.6 | WP_077966957.1 or WP_077971020.1 | -
DCTP deaminase | DCTP + H+ + H2O -> DUTP + Ammonium | cytosol | 3.5.4.13 | WP_077971098.1 | -
DUTP diphosphatase | DUTP + H2O -> DUMP + H+ + Diphosphate | cytosol | 3.6.1.23 | WP_077970781.1 | -
5'-nucleotidase (dUMP) | DUMP + H2O -> Deoxyuridine + Phosphate | cytosol | 3.1.3.89 | WP_077971224.1 or WP_077974242.1 | -
Deoxyuridine kinase (ATP:Deoxyuridine) | ATP + Deoxyuridine -> ADP + DUMP + H+ | cytosol | 2.7.1.21 | WP_077970803.1 | -
Thymidylate synthase | DUMP + 5,10-Methylenetetrahydrofolate -> 7,8-Dihydrofolate + DTMP | cytosol | 2.1.1.45 | WP_077967806.1 | -
DTMP kinase | ATP + DTMP <-> ADP + DTDP | cytosol | 2.7.4.9 | WP_077966680.1 | -
Nucleoside-diphosphate kinase (ATP:dTDP) | ATP + DTDP <-> ADP + DTTP | cytosol | 2.7.4.6 | WP_077966957.1 or WP_077971020.1 | -
Nucleoside triphosphate pyrophosphorylase (dttp) | DTTP + H2O -> DTMP + H+ + Diphosphate | cytosol | 3.6.1.19 | WP_077972703.1 | -
5'-nucleotidase (dTMP) | DTMP + H2O -> Phosphate + Thymidine | cytosol | 3.1.3.89 | WP_077971224.1 or WP_077974242.1 | -
Thymidine kinase (ATP:thymidine) | ATP + Thymidine -> ADP + DTMP + H+ | cytosol | 2.7.1.21 | WP_077970803.1 | -
Thymidine phosphorylase | Phosphate + Thymidine <-> 2-Deoxy-D-ribose 1-phosphate + Thymine | cytosol | 2.4.2.4 | WP_077971489.1 | -
Purine-nucleoside phosphorylase (Deoxyadenosine) | Deoxyadenosine + Phosphate <-> 2-Deoxy-D-ribose 1-phosphate + Adenine | cytosol | 2.4.2.1 | WP_077971445.1 | -
Purine-nucleoside phosphorylase (Deoxyguanosine) | Deoxyguanosine + Phosphate <-> 2-Deoxy-D-ribose 1-phosphate + Guanine | cytosol | 2.4.2.4 | WP_077971445.1 | -
Purine-nucleoside phosphorylase (Deoxyinosine) | Deoxyinosine + Phosphate <-> 2-Deoxy-D-ribose 1-phosphate + Hypoxanthine | cytosol | 2.4.2.4 | WP_077971445.1 | -
Hypoxanthine dehydrogenase | H2O + Hypoxanthine + NAD+ -> H+ + NADH + Xanthine | cytosol | 1.17.1.4 | WP_077967562.1 or WP_077967564.1 or WP_077967568.1 or (WP_077967560.1 and WP_077967562.1 and WP_077967902.1) | -
Purine-nucleoside phosphorylase (Xanthosine) | Phosphate + Xanthosine <-> Alpha-D-Ribose 1-phosphate + Xanthine | cytosol | 2.4.2.1 | WP_077971445.1 | -
Purine-nucleoside phosphorylase (Adenosine) | Adenosine + Phosphate <-> Adenine + Alpha-D-Ribose 1-phosphate | cytosol | 2.4.2.1 | WP_077971445.1 | -
Adenine deaminase | Adenine + H+ + H2O -> Hypoxanthine + Ammonium | cytosol | 3.5.4.2 | WP_077963585.1 | -
Hypoxanthine phosphoribosyltransferase (Hypoxanthine) | Hypoxanthine + 5-Phospho-alpha-D-ribose 1-diphosphate -> IMP + Diphosphate | cytosol | 2.4.2.8 | WP_077970571.1 or WP_077971096.1 | -
Purine-nucleoside phosphorylase (Inosine) | Inosine + Phosphate <-> Hypoxanthine + Alpha-D-Ribose 1-phosphate | cytosol | 2.4.2.15 | WP_077971445.1 | -
Purine-nucleoside phosphorylase (Guanosine) | Guanosine + Phosphate <-> Guanine + Alpha-D-Ribose 1-phosphate | cytosol | 2.4.2.15 | WP_077971445.1 | -
Guanine deaminase | Guanine + H+ + H2O -> Ammonium + Xanthine | cytosol | 3.5.4.3 | WP_077965845.1 | -
Xanthine dehydrogenase | H2O + NAD+ + Xanthine -> H+ + NADH + Urate | cytosol | 1.17.1.4 | WP_077967562.1 or WP_077967564.1 or WP_077967568.1 or WP_077967818.1 or (WP_077967560.1 and WP_077967562.1 and WP_077967902.1) | -
Xanthine phosphoribosyltransferase | 5-Phospho-alpha-D-ribose 1-diphosphate + Xanthine -> Diphosphate + Xanthosine 5'-phosphate | cytosol | 2.4.2.8 | WP_077971096.1 | -
5'-nucleotidase (XMP) | H2O + Xanthosine 5'-phosphate -> Phosphate + Xanthosine | cytosol | 3.1.3.5 | WP_077971224.1 | -
Guanine phosphoribosyltransferase | Guanine + 5-Phospho-alpha-D-ribose 1-diphosphate -> GMP + Diphosphate | cytosol | 2.4.2.8 | WP_077971096.1 | -
Guanylate kinase (GMP:ATP) | ATP + GMP <-> ADP + GDP | cytosol | 2.7.4.8 | WP_077964111.1 or WP_077964632.1 | -
5'-nucleotidase (GMP) | GMP + H2O -> Guanosine + Phosphate | cytosol | 3.1.3.5 | WP_077971224.1 | -
Adenine phosphoribosyltransferase | Adenine + 5-Phospho-alpha-D-ribose 1-diphosphate -> AMP + Diphosphate | cytosol | 2.4.2.8 | WP_077964693.1 or WP_077966684.1 | -
Nucleoside-diphosphate kinase (ATP:dUDP) | ATP + DUDP <-> ADP + DUTP | cytosol | 2.7.4.6 | WP_077966957.1 or WP_077971020.1 | -
Nucleoside triphosphate pyrophosphorylase (dctp) | DCTP + H2O -> DCMP + H+ + Diphosphate | cytosol | 3.6.1.65 | WP_077971016.1 or WP_077972457.1 or WP_077972703.1 | -
5'-nucleotidase (dCMP) | DCMP + H2O -> Deoxycytidine + Phosphate | cytosol | 3.1.3.89 | WP_077971224.1 | -
Deoxycytidine deaminase | Deoxycytidine + H+ + H2O -> Deoxyuridine + Ammonium | cytosol | 3.5.4.5 | - | -
Nucleoside triphosphate pyrophosphorylase (ctp) | CTP + H2O -> CMP + H+ + Diphosphate | cytosol | 3.6.1.8 | WP_077971016.1 or WP_077972457.1 or WP_077972703.1 | -
Ribonucleoside-triphosphate reductase (CTP) (flavodoxin) | CTP + Flavodoxin (reduced) - obsolete -> DCTP + H2O + Flavodoxin (oxidized) - obsolete | cytosol | - | - | -
Diguanylate cyclase | 2 GTP -> 2 Diphosphate + Cyclic diguanosine monophosphate | cytosol | - | WP_077966488.1 or WP_077967058.1 or WP_077968613.1 or WP_077968728.1 or WP_077969513.1 or WP_077972627.1 or WP_077972919.1 or WP_077973959.1 | -
GTP diphosphohydrolase | GTP + 2 H2O -> GMP + 2 H+ + 2 Phosphate | cytosol | 3.6.1.5 | WP_077964692.1 | -
GTP amine hydrolysis (spontaneous) | GTP + H+ + H2O -> Ammonium + XTP | cytosol | - | none (spontaneous) | -
Nucleoside triphosphate pyrophosphorylase (xtp) | H2O + XTP -> H+ + Diphosphate + Xanthosine 5'-phosphate | cytosol | 3.6.1.66 | WP_077969456.1 | -
Guanylate cyclase | GTP -> 3',5'-Cyclic GMP + Diphosphate | cytosol | 4.6.1.2 | WP_077969417.1 | -
3',5'-cyclic-nucleotide phosphodiesterase | 3',5'-Cyclic GMP + H2O -> GMP + H+ | cytosol | 3.1.4.35 | WP_077965618.1 | -
Linear diguanylate phosphodiesterase | H2O + 5-Phosphoguanylyl(3->5)guanosine -> 2 GMP + H+ | cytosol | - | - | -
Nucleoside-diphosphate kinase (ATP:GDP) | ATP + GDP <-> ADP + GTP | cytosol | 2.7.4.6 | WP_077966957.1 or WP_077971020.1 | -
Nucleoside-diphosphate kinase (ATP:UDP) | ATP + UDP <-> ADP + UTP | cytosol | 2.7.4.6 | WP_077966957.1 or WP_077971020.1 | -
Nucleoside triphosphate pyrophosphorylase (utp) | H2O + UTP -> H+ + Diphosphate + UMP | cytosol | 3.6.1.8 | WP_077972703.1 | -
Nicotinate-nucleotide adenylyltransferase | ATP + H+ + Nicotinate D-ribonucleotide <-> Deamino-NAD+ + Diphosphate | cytosol | 2.7.7.18 | WP_077967002.1 | -
5'-nucleotidase (XMP) | H2O + Xanthosine 5'-phosphate -> Phosphate + Xanthosine | periplasm | 3.1.3.5 | WP_077968788.1 | -
5'-nucleotidase (IMP) | H2O + IMP -> Inosine + Phosphate | periplasm | 3.1.3.5 | WP_077968788.1 | -
5'-nucleotidase (UMP) | H2O + UMP -> Phosphate + Uridine | periplasm | 3.1.3.5 | WP_077968788.1 | -
5'-nucleotidase (dCMP) | DCMP + H2O -> Deoxycytidine + Phosphate | periplasm | 3.1.3.89 | WP_077968788.1 | -
5'-nucleotidase (CMP) | CMP + H2O -> Cytidine + Phosphate | cytosol | 3.1.3.91 | WP_077971224.1 | -
Cytidine deaminase | Cytidine + H+ + H2O -> Ammonium + Uridine | cytosol | 3.5.4.5 | WP_077971656.1 | -
ATP:cytidine 5'-phosphotransferase | ATP + Cytidine -> ADP + CMP + H+ | cytosol | 2.7.1.48 | WP_077968848.1 | -
Cytidine kinase (GTP) | Cytidine + GTP -> CMP + GDP + H+ | cytosol | 2.7.1.48 | WP_077968848.1 | -
5'-nucleotidase (CMP) | CMP + H2O -> Cytidine + Phosphate | periplasm | 3.1.3.91 | WP_077968788.1 | -
5'-nucleotidase (dTMP) | DTMP + H2O -> Phosphate + Thymidine | periplasm | 3.1.3.89 | WP_077968788.1 | -
5'-nucleotidase (dAMP) | DAMP + H2O -> Deoxyadenosine + Phosphate | periplasm | 3.1.3.89 | WP_077968788.1 | -
5'-nucleotidase (AMP) | AMP + H2O -> Adenosine + Phosphate | cytosol | 3.1.3.5 | WP_077971224.1 | -
Adenosine deaminase | Adenosine + H+ + H2O -> Inosine + Ammonium | cytosol | 3.5.4.4 | WP_077967073.1 or WP_077968958.1 or WP_077969863.1 or WP_077971480.1 | -
Adenosine kinase | Adenosine + ATP -> ADP + AMP + H+ | cytosol | 2.7.1.74 | WP_077969238.1 or WP_077971834.1 | -
5'-nucleotidase (AMP) | AMP + H2O -> Adenosine + Phosphate | periplasm | 3.1.3.5 | WP_077968788.1 | -
5'-nucleotidase (dGMP) | DGMP + H2O -> Deoxyguanosine + Phosphate | periplasm | 3.1.3.89 | WP_077968788.1 | -
5'-nucleotidase (GMP) | GMP + H2O -> Guanosine + Phosphate | periplasm | 3.1.3.5 | WP_077968788.1 | -
Nucleoside-triphosphatase (GTP) | GTP + H2O -> GDP + H+ + Phosphate | cytosol | 3.6.5.6 | WP_077966089.1 or WP_077967538.1 | -
Nucleoside triphosphate pyrophosphorylase (gtp) | GTP + H2O -> GMP + H+ + Diphosphate | cytosol | 3.6.1.8 | WP_077971018.1 or WP_077972703.1 | -
Nucleoside triphosphate pyrophosphorylase (atp) | ATP + H2O -> AMP + H+ + Diphosphate | cytosol | 3.6.1.8 | WP_077972703.1 | -
Nucleoside triphosphate tripolyhydrolase | GTP + H2O -> Guanosine + Inorganic triphosphate | cytosol | - | WP_077967169.1 | -
Ribonucleoside-diphosphate reductase (ADP) | ADP + Reduced thioredoxin -> DADP + H2O + Oxidized thioredoxin | cytosol | 1.17.4.1 | WP_077968513.1 or WP_077970887.1 or WP_077972955.1 or (WP_077963691.1 and WP_077966078.1) or (WP_077966076.1 and WP_077966078.1) | -
Deoxyadenylate kinase | ATP + DAMP <-> ADP + DADP | cytosol | 2.7.4.3 | WP_077968495.1 or WP_077971834.1 | -
Nucleoside-diphosphate kinase (ATP:dADP) | ATP + DADP <-> ADP + DATP | cytosol | 2.7.4.6 | WP_077966957.1 or WP_077971020.1 | -
Nucleoside triphosphate pyrophosphorylase (datp) | DATP + H2O -> DAMP + H+ + Diphosphate | cytosol | 3.6.1.19 | WP_077972703.1 | -
5'-nucleotidase (dAMP) | DAMP + H2O -> Deoxyadenosine + Phosphate | cytosol | 3.1.3.89 | WP_077971224.1 | -
Deoxyadenosine deaminase | Deoxyadenosine + H+ + H2O -> Deoxyinosine + Ammonium | cytosol | 3.5.4.4 | WP_077967073.1 or WP_077968958.1 or WP_077969863.1 | -
Ribonucleoside-diphosphate reductase (GDP) | GDP + Reduced thioredoxin -> DGDP + H2O + Oxidized thioredoxin | cytosol | 1.17.4.1 | WP_077968513.1 or WP_077970887.1 or WP_077972955.1 or (WP_077963691.1 and WP_077966078.1) or (WP_077966076.1 and WP_077966078.1) | -
Deoxyguanylate kinase (dGMP:ATP) | ATP + DGMP <-> ADP + DGDP | cytosol | 2.7.4.8 | WP_077964111.1 or WP_077964632.1 | -
Nucleoside-diphosphate kinase (ATP:dGDP) | ATP + DGDP <-> ADP + DGTP | cytosol | 2.7.4.6 | WP_077966957.1 or WP_077971020.1 | -
Nucleoside triphosphate pyrophosphorylase (dgtp) | DGTP + H2O -> DGMP + H+ + Diphosphate | cytosol | 3.6.1.19 | WP_077971018.1 or WP_077972703.1 | -
5'-nucleotidase (dGMP) | DGMP + H2O -> Deoxyguanosine + Phosphate | cytosol | 3.1.3.89 | WP_077971224.1 | -
Nucleoside triphosphate tripolyhydrolase | DGTP + H2O -> Deoxyguanosine + Inorganic triphosphate | cytosol | 3.1.5.1 | WP_077967169.1 | -
Ribonucleoside-diphosphate reductase (UDP) | Reduced thioredoxin + UDP -> DUDP + H2O + Oxidized thioredoxin | cytosol | 1.17.4.1 | WP_077968513.1 or WP_077970887.1 or WP_077972955.1 or (WP_077963691.1 and WP_077966078.1) or (WP_077966076.1 and WP_077966078.1) | -

Genes: WP_077971224.1, WP_077967073.1, WP_077968958.1, WP_077969863.1, WP_077971480.1, WP_077963585.1, WP_077971834.1, WP_077966576.1, WP_077969417.1, WP_077969238.1, WP_077964693.1, WP_077966684.1, WP_077968312.1, WP_077968879.1, WP_077968955.1, WP_077971656.1, WP_077968848.1, WP_077965241.1, WP_077968495.1, WP_077971098.1, WP_077964111.1, WP_077964632.1, WP_077966488.1, WP_077967058.1, WP_077968613.1, WP_077968728.1, WP_077969513.1, WP_077972627.1, WP_077972919.1, WP_077973959.1, WP_077966680.1, WP_077970803.1, WP_077970781.1, WP_077964692.1, WP_077965845.1, WP_077971096.1, WP_077967562.1, WP_077967564.1, WP_077967568.1, WP_077967560.1, WP_077967902.1, WP_077970571.1, WP_077966957.1, WP_077971020.1, WP_077967002.1, WP_077974242.1, WP_077968788.1, WP_077966089.1, WP_077967538.1, WP_077971018.1, WP_077972703.1, WP_077969456.1, WP_077971016.1, WP_077972457.1, WP_077967169.1, WP_077965618.1, WP_077971445.1, WP_077963672.1, WP_077966704.1, WP_077973337.1, WP_077974264.1, WP_077968513.1, WP_077970887.1, WP_077972955.1, WP_077963691.1, WP_077966078.1, WP_077966076.1, WP_077971489.1, WP_077967806.1, WP_077969836.1, WP_077964640.1, WP_077968308.1, WP_077970752.1, WP_077967818.1